Methylglyoxal Metabolism in Cyanobacterium aponinum PCC 10605
Subsystem of EMBL GEMs Cyanobacterium aponinum PCC 10605, a genome-scale metabolic model of Cyanobacterium aponinum PCC 10605. It holds 5 reactions and 6 genes.
The model file names no subsystems; reactions are grouped by the subsystem or pathway that their identifiers have in BiGG, VMH, KEGG or MetaCyc, so a group may be only a fragment of its pathway.

- H+ + D-Lactaldehyde + NADH <=> (R)-Propane-1,2-diol + NAD+ in the cytosol. Lacaldehyde reductase (R-propane-1,2-diol forming) (EC 1.1.1.77), no gene assigned.
- Dihydroxyacetone phosphate => Methylglyoxal + Phosphate in the cytosol. Methylglyoxal synthase (EC 4.2.3.3), encoded by WP_015218042.1 (can also be spontaneous).
- H+ + Methylglyoxal + NADPH => Acetol + NADP+ in the cytosol. Aldose reductase (methylglyoxal) (EC 1.1.1.-), encoded by WP_015218194.1 or WP_015218875.1.
- Reduced glutathione + Methylglyoxal => (R)-S-Lactoylglutathione in the cytosol. Lactoylglutathione lyase (EC 4.4.1.5), encoded by WP_015220636.1.
- H2O + (R)-S-Lactoylglutathione => Reduced glutathione + H+ + D-Lactate in the cytosol. Hydroxyacylglutathione hydrolase (EC 3.1.2.6), encoded by WP_015218281.1 or WP_015220541.1.